Organism: Ceratophyllum demersum
Source: MapMan bin assignment (PLAZA 5.0)

Genes assigned to this bin (4):
CDE08G0353, CDE08G1291, CDE02G1163, CDE02G0373

MapMan bin: Vesicle trafficking > post-Golgi trafficking > vesicle tethering > RAB5-RAB7-dependent pathway > MON1-CCZ1 RAB7 nucleotide exchange factor complex > component MON1/SAND
Identifier: 22.3.4.5.5.1
Parent bin: Vesicle trafficking > post-Golgi trafficking > vesicle tethering > RAB5-RAB7-dependent pathway > MON1-CCZ1 RAB7 nucleotide exchange factor complex
